Organism: Homo sapiens

Predicted complexes listed under this subunit:
1. TMEM63C, [this subunit] [hu.MAP3]
2. ZNF787, TMEM63C, [this subunit] [hu.MAP3]

Subunit: ERG28